Poly-(R)-3-hydroxybutanoate biosynthesis in Pseudoxanthomonas suwonensis

Class: Biopolymer metabolism. Proteins placed by automatic annotation (unreviewed entries).

Other members. Genes: WQ53_01095 (A0A0E3YZG2)
